# Valine, leucine and isoleucine degradation - Xanthomonas euvesicatoria pv. citrumelo F1
KEGG pathway xax00280
Organism: Xanthomonas euvesicatoria pv. citrumelo F1 (Prokaryotes > Bacteria > other Gammaproteobacteria > Xanthomonas)
Projected from a reference pathway through KEGG orthologs, so not all of it need apply to this organism.
Class: Metabolism > Amino acid metabolism

[Leucine degradation, leucine => acetoacetate + acetyl-CoA (module M00036, complete in this genome)]
1) L-Leucine <=> 4-Methyl-2-oxopentanoate. L-Leucine + 2-Oxoglutarate <=> 4-Methyl-2-oxopentanoate + L-Glutamate (R01090, EC 2.6.1.42). Catalysed by branched-chain amino acid aminotransferase: ilvE (XACM_0906).
2) 4-Methyl-2-oxopentanoate + Enzyme N6-(lipoyl)lysine => [Dihydrolipoyllysine-residue (2-methylpropanoyl)transferase] S-(3-methylbutanoyl)dihydrolipoyllysine. 4-Methyl-2-oxopentanoate + Thiamin diphosphate <=> 3-Methyl-1-hydroxybutyl-ThPP + CO2 (R07601, EC 1.2.4.4). Catalysed by 2-oxoisovalerate dehydrogenase E1 component subunit alpha: XACM_0439; 2-oxoisovalerate dehydrogenase E1 component subunit beta: XACM_0438. Then: 3-Methyl-1-hydroxybutyl-ThPP + Enzyme N6-(lipoyl)lysine <=> [Dihydrolipoyllysine-residue (2-methylpropanoyl)transferase] S-(3-methylbutanoyl)dihydrolipoyllysine + Thiamin diphosphate (R07602, EC 1.2.4.4). Catalysed by 2-oxoisovalerate dehydrogenase E1 component subunit alpha: XACM_0439; 2-oxoisovalerate dehydrogenase E1 component subunit beta: XACM_0438.
3) [Dihydrolipoyllysine-residue (2-methylpropanoyl)transferase] S-(3-methylbutanoyl)dihydrolipoyllysine => 3-Methylbutanoyl-CoA + Enzyme N6-(dihydrolipoyl)lysine. 3-Methylbutanoyl-CoA + Enzyme N6-(dihydrolipoyl)lysine <=> CoA + [Dihydrolipoyllysine-residue (2-methylpropanoyl)transferase] S-(3-methylbutanoyl)dihydrolipoyllysine (R04097, EC 2.3.1.168). Catalysed by 2-oxoisovalerate dehydrogenase E2 component (dihydrolipoyl transacylase): XACM_0436.
4) Enzyme N6-(dihydrolipoyl)lysine => Enzyme N6-(lipoyl)lysine. Enzyme N6-(dihydrolipoyl)lysine + NAD+ <=> Enzyme N6-(lipoyl)lysine + NADH + H+ (R07618, EC 1.8.1.4). Catalysed by dihydrolipoyl dehydrogenase: ldp (XACM_1504), lpdA (XACM_3554).
5) From the product of step 3: 3-Methylbutanoyl-CoA => 3-Methylcrotonyl-CoA. 3-Methylbutanoyl-CoA + FAD <=> 3-Methylcrotonyl-CoA + FADH2 (R04095, EC 1.3.8.4). Catalysed by isovaleryl-CoA dehydrogenase: acdA (XACM_0251).
6) 3-Methylcrotonyl-CoA => 3-Methylglutaconyl-CoA. ATP + 3-Methylcrotonyl-CoA + HCO3- <=> ADP + Orthophosphate + 3-Methylglutaconyl-CoA (R04138, EC 6.4.1.4). Catalysed by 3-methylcrotonyl-CoA carboxylase alpha subunit: accC (XACM_0249); 3-methylcrotonyl-CoA carboxylase beta subunit: accD (XACM_0250).
7) 3-Methylglutaconyl-CoA <=> (S)-3-Hydroxy-3-methylglutaryl-CoA. (S)-3-Hydroxy-3-methylglutaryl-CoA <=> 3-Methylglutaconyl-CoA + H2O (R02085, EC 4.2.1.18). Catalysed by methylglutaconyl-CoA hydratase: XACM_1880.
8) (S)-3-Hydroxy-3-methylglutaryl-CoA => Acetoacetate. (S)-3-Hydroxy-3-methylglutaryl-CoA <=> Acetyl-CoA + Acetoacetate (R01360, EC 4.1.3.4). Catalysed by hydroxymethylglutaryl-CoA lyase: mvaB (XACM_1877).

[Further reactions]
- L-Leucine <=> 4-Methyl-2-oxopentanoate. L-Leucine + H2O + NAD+ <=> 4-Methyl-2-oxopentanoate + Ammonia + NADH + H+ (R01088, EC 1.4.1.9). Catalysed by leucine dehydrogenase: leu (XACM_1334).
- 3-Methyl-2-oxobutanoic acid + Thiamin diphosphate => 2-Methyl-1-hydroxypropyl-ThPP. 3-Methyl-2-oxobutanoic acid + Thiamin diphosphate <=> 2-Methyl-1-hydroxypropyl-ThPP + CO2 (R07599, EC 1.2.4.4). Catalysed by 2-oxoisovalerate dehydrogenase E1 component subunit alpha: XACM_0439; 2-oxoisovalerate dehydrogenase E1 component subunit beta: XACM_0438.
- 2-Methyl-1-hydroxypropyl-ThPP + Enzyme N6-(lipoyl)lysine <=> [Dihydrolipoyllysine-residue (2-methylpropanoyl)transferase] S-(2-methylpropanoyl)dihydrolipoyllysine + Thiamin diphosphate (R07600, EC 1.2.4.4). Catalysed by 2-oxoisovalerate dehydrogenase E1 component subunit alpha: XACM_0439; 2-oxoisovalerate dehydrogenase E1 component subunit beta: XACM_0438.
- (S)-3-Methyl-2-oxopentanoic acid + Thiamin diphosphate => 2-Methyl-1-hydroxybutyl-ThPP. (S)-3-Methyl-2-oxopentanoic acid + Thiamin diphosphate <=> 2-Methyl-1-hydroxybutyl-ThPP + CO2 (R07603, EC 1.2.4.4). Catalysed by 2-oxoisovalerate dehydrogenase E1 component subunit alpha: XACM_0439; 2-oxoisovalerate dehydrogenase E1 component subunit beta: XACM_0438.
- Enzyme N6-(lipoyl)lysine + 2-Methyl-1-hydroxybutyl-ThPP => [Dihydrolipoyllysine-residue (2-methylpropanoyl)transferase] S-(2-methylbutanoyl)dihydrolipoyllysine + Thiamin diphosphate. 2-Methyl-1-hydroxybutyl-ThPP + Enzyme N6-(lipoyl)lysine <=> [Dihydrolipoyllysine-residue (2-methylpropanoyl)transferase] S-(2-methylbutanoyl)dihydrolipoyllysine + Thiamin diphosphate (R07604, EC 1.2.4.4). Catalysed by 2-oxoisovalerate dehydrogenase E1 component subunit alpha: XACM_0439; 2-oxoisovalerate dehydrogenase E1 component subunit beta: XACM_0438.
- [Dihydrolipoyllysine-residue (2-methylpropanoyl)transferase] S-(2-methylbutanoyl)dihydrolipoyllysine => (S)-2-Methylbutanoyl-CoA + Enzyme N6-(dihydrolipoyl)lysine. (S)-2-Methylbutanoyl-CoA + Enzyme N6-(dihydrolipoyl)lysine <=> CoA + [Dihydrolipoyllysine-residue (2-methylpropanoyl)transferase] S-(2-methylbutanoyl)dihydrolipoyllysine (R03174, EC 2.3.1.168). Catalysed by 2-oxoisovalerate dehydrogenase E2 component (dihydrolipoyl transacylase): XACM_0436.
- 2-Methylbut-2-enoyl-CoA => (2S,3S)-3-Hydroxy-2-methylbutanoyl-CoA. (2S,3S)-3-Hydroxy-2-methylbutanoyl-CoA <=> 2-Methylbut-2-enoyl-CoA + H2O (R04204, EC 4.2.1.17). Catalysed by 3-hydroxyacyl-CoA dehydrogenase / enoyl-CoA hydratase / 3-hydroxybutyryl-CoA epimerase: fadB (XACM_1301).
- (2S,3S)-3-Hydroxy-2-methylbutanoyl-CoA <=> 2-Methylacetoacetyl-CoA. (2S,3S)-3-Hydroxy-2-methylbutanoyl-CoA + NAD+ <=> 2-Methylacetoacetyl-CoA + NADH + H+ (R04203, EC 1.1.1.35). Catalysed by 3-hydroxyacyl-CoA dehydrogenase / enoyl-CoA hydratase / 3-hydroxybutyryl-CoA epimerase: fadB.
- 2-Methylacetoacetyl-CoA => Propanoyl-CoA + Acetyl-CoA. Propanoyl-CoA + Acetyl-CoA <=> CoA + 2-Methylacetoacetyl-CoA (R00927, EC 2.3.1.16). Catalysed by acetyl-CoA acyltransferase: fadA (XACM_2039).
- Acetyl-CoA <=> Acetoacetyl-CoA. 2 Acetyl-CoA <=> CoA + Acetoacetyl-CoA (R00238, EC 2.3.1.16, 2.3.1.9). Catalysed by acetyl-CoA C-acetyltransferase: XACM_0198, thlA (XACM_1332); acetyl-CoA acyltransferase: fadA.
- [Dihydrolipoyllysine-residue (2-methylpropanoyl)transferase] S-(2-methylpropanoyl)dihydrolipoyllysine => 2-Methylpropanoyl-CoA + Enzyme N6-(dihydrolipoyl)lysine. 2-Methylpropanoyl-CoA + Enzyme N6-(dihydrolipoyl)lysine <=> CoA + [Dihydrolipoyllysine-residue (2-methylpropanoyl)transferase] S-(2-methylpropanoyl)dihydrolipoyllysine (R02662, EC 2.3.1.168). Catalysed by 2-oxoisovalerate dehydrogenase E2 component (dihydrolipoyl transacylase): XACM_0436.
- 2-Methylprop-2-enoyl-CoA => (S)-3-Hydroxyisobutyryl-CoA. 2-Methylprop-2-enoyl-CoA + H2O <=> (S)-3-Hydroxyisobutyryl-CoA (R04224, EC 4.2.1.17). Catalysed by 3-hydroxyacyl-CoA dehydrogenase / enoyl-CoA hydratase / 3-hydroxybutyryl-CoA epimerase: fadB.
- (S)-3-Hydroxyisobutyrate <=> (S)-Methylmalonate semialdehyde. (S)-3-Hydroxyisobutyrate + NAD+ <=> (S)-Methylmalonate semialdehyde + NADH + H+ (R05066, EC 1.1.1.31). Catalysed by 3-hydroxyisobutyrate dehydrogenase: XACM_1299.
- (S)-Methylmalonate semialdehyde => Methylmalonate. (S)-Methylmalonate semialdehyde + NAD+ + H2O <=> Methylmalonate + NADH + H+ (R03869, EC 1.2.1.3). Catalysed by aldehyde dehydrogenase (NAD+): XACM_0863, alkH (XACM_4113).
- 3-Methylcrotonyl-CoA <=> 3-Hydroxyisovaleryl-CoA. 3-Hydroxyisovaleryl-CoA <=> 3-Methylcrotonyl-CoA + H2O (R04137, EC 4.2.1.17). Catalysed by 3-hydroxyacyl-CoA dehydrogenase / enoyl-CoA hydratase / 3-hydroxybutyryl-CoA epimerase: fadB.
- Acetoacetate <=> Acetoacetyl-CoA. Succinyl-CoA + Acetoacetate <=> Succinate + Acetoacetyl-CoA (R00410, EC 2.8.3.5). Catalysed by 3-oxoacid CoA-transferase subunit A: wxcI (XACM_3473); 3-oxoacid CoA-transferase subunit B: XACM_3472.
- L-Valine <=> 3-Methyl-2-oxobutanoic acid. L-Valine + 2-Oxoglutarate <=> 3-Methyl-2-oxobutanoic acid + L-Glutamate (R01214, EC 2.6.1.42). Catalysed by branched-chain amino acid aminotransferase: ilvE.
- L-Valine <=> 3-Methyl-2-oxobutanoic acid. L-Valine + H2O + NAD+ <=> 3-Methyl-2-oxobutanoic acid + Ammonia + NADH + H+ (R01434, EC 1.4.1.9). Catalysed by leucine dehydrogenase: leu.
- 2-Methyl-3-oxopropanoate => Propanoyl-CoA. 2-Methyl-3-oxopropanoate + CoA + NAD+ <=> Propanoyl-CoA + CO2 + NADH + H+ (R00922, EC 1.2.1.27). Catalysed by malonate-semialdehyde dehydrogenase (acetylating) / methylmalonate-semialdehyde dehydrogenase: XACM_1295.
- L-Isoleucine <=> (S)-3-Methyl-2-oxopentanoic acid. L-Isoleucine + 2-Oxoglutarate <=> (S)-3-Methyl-2-oxopentanoic acid + L-Glutamate (R02199, EC 2.6.1.42). Catalysed by branched-chain amino acid aminotransferase: ilvE.
- L-3-Aminoisobutanoate <=> (S)-Methylmalonate semialdehyde. L-Alanine + (S)-Methylmalonate semialdehyde <=> Pyruvate + L-3-Aminoisobutanoate (R04187, EC 2.6.1.18). Catalysed by beta-alanine--pyruvate transaminase: XACM_2468.

[Compounds on the reference map, across all species]
Acetyl-CoA; Thiamin diphosphate; Succinyl-CoA; Propanoyl-CoA; L-Leucine; 3-Methyl-2-oxobutanoic acid; Acetoacetate; L-Valine; 4-Methyl-2-oxopentanoate; Acetoacetyl-CoA; 2-Methyl-3-oxopropanoate; (S)-3-Hydroxy-3-methylglutaryl-CoA; L-Isoleucine; 2-Methylpropanoyl-CoA; (S)-3-Methyl-2-oxopentanoic acid; (S)-Methylmalonyl-CoA; (R)-3-Amino-2-methylpropanoate; (R)-Methylmalonyl-CoA; Methylmalonate; 3-Methylbutanoyl-CoA; 3-Methylcrotonyl-CoA; 3-Methylglutaconyl-CoA; L-3-Aminoisobutanoate; 2-Methylacetoacetyl-CoA; 2-Methylbut-2-enoyl-CoA; 2-Methylprop-2-enoyl-CoA; (2S,3S)-3-Hydroxy-2-methylbutanoyl-CoA; Branched chain fatty acid; 3-Hydroxyisovaleryl-CoA; (S)-3-Hydroxyisobutyryl-CoA; (S)-3-Hydroxyisobutyrate; (S)-Methylmalonate semialdehyde; Enzyme N6-(lipoyl)lysine; Enzyme N6-(dihydrolipoyl)lysine; 3-Methyl-1-hydroxybutyl-ThPP; [Dihydrolipoyllysine-residue (2-methylpropanoyl)transferase] S-(3-methylbutanoyl)dihydrolipoyllysine; 2-Methyl-1-hydroxypropyl-ThPP; [Dihydrolipoyllysine-residue (2-methylpropanoyl)transferase] S-(2-methylpropanoyl)dihydrolipoyllysine; 2-Methyl-1-hydroxybutyl-ThPP; [Dihydrolipoyllysine-residue (2-methylpropanoyl)transferase] S-(2-methylbutanoyl)dihydrolipoyllysine; (S)-2-Methylbutanoyl-CoA; 3-Hydroxyisovalerate

[Modules complete in this genome]
- Leucine degradation, leucine => acetoacetate + acetyl-CoA (M00036)

[Related pathways]
- Citrate cycle (TCA cycle); Pyrimidine metabolism; Valine, leucine and isoleucine biosynthesis; Propanoate metabolism; Terpenoid backbone biosynthesis
